Organism: Sphingomonas aurantiaca. Proteins placed by automatic annotation (unreviewed entries).

Sub-pathway: UDP from UMP (UMPK route)
Step 1 of 1: UMP kinase (EC 2.7.4.22). Genes: pyrH (C8J26_2362, A0A2T5GN04)
  UMP + ATP = UDP + ADP [RHEA:24400]

Sub-pathway: CTP from UDP
Step 2 of 2: CTP synthase (glutamine hydrolyzing) (EC 6.3.4.2). Genes: pyrG (C8J26_1265, A0A2T5GNR5)
  UTP + L-glutamine + ATP + H2O = CTP + L-glutamate + ADP + phosphate + 2 H(+) [RHEA:26426]
  L-glutamine + H2O = L-glutamate + NH4(+) [RHEA:15889]
  UTP + NH4(+) + ATP = CTP + ADP + phosphate + 2 H(+) [RHEA:16597]

Pathway: CTP biosynthesis via de novo pathway (pyrimidine metabolism) in Sphingomonas aurantiaca.
